L-methionine biosynthesis via de novo pathway in Salmonella enterica subsp. enterica serovar Typhimurium str. 14028S

Class: Amino-acid biosynthesis. Proteins placed by automatic annotation (unreviewed entries).

Sub-pathway: L-homoserine from L-aspartate
Step 1 of 3: aspartate kinase (EC 2.7.2.4). Genes: lysC (STM14_5074, A0A0F6BA61)
  L-aspartate + ATP = 4-phospho-L-aspartate + ADP [RHEA:23776]
Step 1 of 3: aspartate kinase (EC 2.7.2.4); homoserine dehydrogenase (EC 1.1.1.3). Genes: thrA (STM14_0002, A0A0F6AWB8), metL (STM14_4929, A0A0F6B9T4)
  L-aspartate + ATP = 4-phospho-L-aspartate + ADP [RHEA:23776]
  L-homoserine + NAD(+) = L-aspartate 4-semialdehyde + NADH + H(+) [RHEA:15757]
  L-homoserine + NADP(+) = L-aspartate 4-semialdehyde + NADPH + H(+) [RHEA:15761]
Step 2 of 3: aspartate-semialdehyde dehydrogenase (EC 1.2.1.11). Genes: asd (STM14_4260, A0A0F6B801)
  L-aspartate 4-semialdehyde + phosphate + NADP(+) = 4-phospho-L-aspartate + NADPH + H(+) [RHEA:24284]

Sub-pathway: L-methionine from L-homocysteine (MetE route)
Step 1 of 1: 5-methyltetrahydropteroyltriglutamate--homocysteine S-methyltransferase (EC 2.1.1.14). Genes: metE (STM14_4769, A0A0F6B9D0)
  5-methyltetrahydropteroyltri-L-glutamate + L-homocysteine = tetrahydropteroyltri-L-glutamate + L-methionine [RHEA:21196]

Sub-pathway: L-methionine from L-homocysteine (MetH route)
Step 1 of 1: methionine synthase (EC 2.1.1.13). Genes: metH (STM14_5035, A0A0F6BA24)
  (6S)-5-methyl-5,6,7,8-tetrahydrofolate + L-homocysteine = (6S)-5,6,7,8-tetrahydrofolate + L-methionine [RHEA:11172]

Sub-pathway: O-succinyl-L-homoserine from L-homoserine
Step 1 of 1: homoserine O-succinyltransferase (EC 2.3.1.46). Genes: metA (STM14_5028, A0A0F6BA17)
  L-homoserine + succinyl-CoA = O-succinyl-L-homoserine + CoA [RHEA:22008]
